Organism: Rhizobium freirei PRF 81. Proteins placed by automatic annotation (unreviewed entries).

Sub-pathway: L-ornithine and urea from L-arginine
Step 1 of 1: arginase (EC 3.5.3.1). Genes: argI (RHSP_60192, N6V6Y0)
  L-arginine + H2O = urea + L-ornithine [RHEA:20569]

Pathway: urea cycle (nitrogen metabolism) in Rhizobium freirei PRF 81.
